MapMan bin: Photosynthesis > photophosphorylation > chlororespiration > NADH dehydrogenase-like (NDH) complex > electron donor-binding subcomplex E
Species: Cenchrus purpureus
Database: MapMan bin assignment (PLAZA 5.0)
Identifier: 1.1.8.1.5
Parent bin: Photosynthesis > photophosphorylation > chlororespiration > NADH dehydrogenase-like (NDH) complex
Child terms with annotated genes: Photosynthesis > photophosphorylation > chlororespiration > NADH dehydrogenase-like (NDH) complex > electron donor-binding subcomplex E > component NdhS (1); Photosynthesis > photophosphorylation > chlororespiration > NADH dehydrogenase-like (NDH) complex > electron donor-binding subcomplex E > component NdhT (2); Photosynthesis > photophosphorylation > chlororespiration > NADH dehydrogenase-like (NDH) complex > electron donor-binding subcomplex E > component NdhU (2); Photosynthesis > photophosphorylation > chlororespiration > NADH dehydrogenase-like (NDH) complex > electron donor-binding subcomplex E > component NdhV (1)

Photosynthesis > photophosphorylation > chlororespiration > NADH dehydrogenase-like (NDH) complex > electron donor-binding subcomplex E > component NdhS (1):
GWHGAORA028608

Photosynthesis > photophosphorylation > chlororespiration > NADH dehydrogenase-like (NDH) complex > electron donor-binding subcomplex E > component NdhT (2):
- GWHGAORA011648
- GWHGAORA042376

Photosynthesis > photophosphorylation > chlororespiration > NADH dehydrogenase-like (NDH) complex > electron donor-binding subcomplex E > component NdhU (2):
GWHGAORA013698, GWHGAORA035282

Photosynthesis > photophosphorylation > chlororespiration > NADH dehydrogenase-like (NDH) complex > electron donor-binding subcomplex E > component NdhV (1):
GWHGAORA049520
